Organism: Duganella flavida. Proteins placed by automatic annotation (unreviewed entries).

Sub-pathway: menaquinol from 1,4-dihydroxy-2-naphthoate
Step 2 of 2: demethylmenaquinone methyltransferase (EC 2.1.1.163); 2-methoxy-6-polyprenyl-1,4-benzoquinol methylase (EC 2.1.1.201). Genes: ubiE (GTP46_00915, A0A6L8K128)
  a 2-demethylmenaquinol + S-adenosyl-L-methionine = a menaquinol + S-adenosyl-L-homocysteine + H(+) [RHEA:42640]
  a 2-methoxy-6-(all-trans-polyprenyl)benzene-1,4-diol + S-adenosyl-L-methionine = a 5-methoxy-2-methyl-3-(all-trans-polyprenyl)benzene-1,4-diol + S-adenosyl-L-homocysteine + H(+) [RHEA:28286]

Pathway: menaquinone biosynthesis (quinol/quinone metabolism) in Duganella flavida.
